Myo-inositol degradation into D-glucuronate in Ganoderma sinense ZZ0214-1

Class: Polyol metabolism. Proteins placed by automatic annotation (unreviewed entries).

Sub-pathway: D-glucuronate from myo-inositol
Step 1 of 1: inositol oxygenase (EC 1.13.99.1). Genes: GSI_14348 (A0A2G8RNG4)
  myo-inositol + O2 = D-glucuronate + H2O + H(+) [RHEA:23696]
